Organism: Pseudomonas jessenii. Proteins placed by automatic annotation (unreviewed entries).

Sub-pathway: (R)-pantoate from 3-methyl-2-oxobutanoate
Step 1 of 2: 3-methyl-2-oxobutanoate hydroxymethyltransferase (EC 2.1.2.11). Genes: panB (SAMN04490187_0032, A0A231FWF1), panB (FHG55_11820, A0A5C4KYM9), panB (FHG55_10690, A0A5C4KYN1)
  (6R)-5,10-methylene-5,6,7,8-tetrahydrofolate + 3-methyl-2-oxobutanoate + H2O = 2-dehydropantoate + (6S)-5,6,7,8-tetrahydrofolate [RHEA:11824]
Step 2 of 2: 2-dehydropantoate 2-reductase (EC 1.1.1.169). Genes: SAMN04490187_5490 (A0A231GKH0), SAMN04490187_5907 (A0A231GLI9), FHG55_16625 (A0A5C4KW17), FHG55_09975 (A0A5C4L0K3)
  (R)-pantoate + NADP(+) = 2-dehydropantoate + NADPH + H(+) [RHEA:16233]

Sub-pathway: beta-alanine from L-aspartate
Step 1 of 1: aspartate 1-decarboxylase (EC 4.1.1.11). Genes: panD (SAMN04490187_0034, A0A231FWL8)
  L-aspartate + H(+) = beta-alanine + CO2 [RHEA:19497]

Sub-pathway: (R)-pantothenate from (R)-pantoate and beta-alanine
Step 1 of 1: pantoate--beta-alanine ligase (AMP-forming) (EC 6.3.2.1). Genes: panC (SAMN04490187_0033, A0A231FWG1), panC (FHG55_10695, A0A5C4L091)
  (R)-pantoate + beta-alanine + ATP = (R)-pantothenate + AMP + diphosphate + H(+) [RHEA:10912]

Not placed at a step:
Other members. Genes: panD (FHG55_10700, A0A5C4L0Z5)

Pathway: (R)-pantothenate biosynthesis (cofactor biosynthesis) in Pseudomonas jessenii.
